A KEGG organism pathway
Organism: Selenomonas oralis ATCC 33150 (Prokaryotes > Bacteria > other Bacillota > Selenomonadales)
The steps and any description are KEGG's general ones. This genome's genes are matched to them by orthology.
Only part of this genome's gene assignments is listed here.

Reactions
* Fumarate <=> (S)-Malate. (S)-Malate <=> Fumarate + H2O (R01082, EC 4.2.1.2). Catalysed by fumarate hydratase, class II: fumC (ACRTGH_07475).
* Succinate => Succinyl-CoA. ATP + Succinate + CoA <=> ADP + Orthophosphate + Succinyl-CoA (R00405, EC 6.2.1.5). Catalysed by succinyl-CoA synthetase alpha subunit: sucD (ACRTGH_07580).

The pathway described above: Carbon fixation pathways in prokaryotes - Selenomonas oralis ATCC 33150
KEGG pathway sora00720
Class: Metabolism > Energy metabolism
